MapMan bin: RNA processing > RNA surveillance > exosome complex > associated co-factor activities > SUPERKILLER (SKI) regulation complex > RNA helicase component SKI2
Species: Setaria italica
Database: MapMan bin assignment (PLAZA 5.0)
Identifier: 16.4.1.2.6.1
Parent bin: RNA processing > RNA surveillance > exosome complex > associated co-factor activities > SUPERKILLER (SKI) regulation complex

Genes assigned to this bin (1):
- Seita.1G080100
